A KEGG organism pathway
Organism: Tatumella ptyseos (Prokaryotes > Bacteria > Enterobacteria > Tatumella)
Projected from a reference pathway through KEGG orthologs, so not all of it need apply to this organism.

## Reactions
- L-Methionine => S-Adenosyl-L-methionine. Orthophosphate + Diphosphate + S-Adenosyl-L-methionine <=> ATP + L-Methionine + H2O (R00177, EC 2.5.1.6). Catalysed by S-adenosylmethionine synthetase: metK (NCTC11468_00733).
- cis-beta-D-Glucosyl-2-hydroxycinnamate => cis-2-Hydroxycinnamate. cis-beta-D-Glucosyl-2-hydroxycinnamate + H2O <=> cis-2-Hydroxycinnamate + D-Glucose (R04998, EC 3.2.1.21). Catalysed by beta-glucosidase: bglX_3 (NCTC11468_01281).
- 3-Dehydroshikimate => 3,5-Dehydroshikimate. 3-Dehydroshikimate + NADP+ <=> 3,5-Dehydroshikimate + NADPH + H+ (R12885, EC 1.1.1.25). Catalysed by shikimate dehydrogenase: aroE_1 (NCTC11468_00165).

The pathway described above: Biosynthesis of various plant secondary metabolites - Tatumella ptyseos
KEGG pathway tpty00999
Class: Metabolism > Biosynthesis of other secondary metabolites
